Lipoprotein biosynthesis (diacylglyceryl transfer) in Pseudomonas oryzae

Class: Protein modification. Proteins placed by automatic annotation (unreviewed entries).

Member: phosphatidylglycerol--prolipoprotein diacylglyceryl transferase (EC 2.5.1.145). Genes: lgt (SAMN05216221_3784, A0A1H1YGC1)
  L-cysteinyl-[prolipoprotein] + a 1,2-diacyl-sn-glycero-3-phospho-(1'-sn-glycerol) = an S-1,2-diacyl-sn-glyceryl-L-cysteinyl-[prolipoprotein] + sn-glycerol 1-phosphate + H(+) [RHEA:56712]
